Glutathione biosynthesis in Pseudoruegeria aquimaris

Class: Sulfur metabolism. Proteins placed by automatic annotation (unreviewed entries).

Sub-pathway: glutathione from L-cysteine and L-glutamate
Step 2 of 2: glutathione synthase (EC 6.3.2.3). Genes: gshB (PSA7680_02331, A0A1Y5SR21)
  gamma-L-glutamyl-L-cysteine + glycine + ATP = glutathione + ADP + phosphate + H(+) [RHEA:13557]
